One subsystem of 16bestgem Pythium ultimum, a genome-scale metabolic model of Globisporangium ultimum: 4 reactions and 13 genes.

1. L-Aspartate-4-semialdehyde:NADP+ oxidoreductase (phosphorylating)
   NADP+ + L-aspartate 4-semialdehyde + phosphate <=> L-aspartyl-4-phosphate + NADPH + H+  (cytosol)
   Genes: PYU1_T008405

2. ATP:L-aspartate 4-phosphotransferase
   L-aspartate + ATP => L-aspartyl-4-phosphate + ADP  (cytosol)
   Genes: (PYU1_T004168) or (PYU1_T014089) or (PYU1_T014291) or (PYU1_T006084) or (PYU1_T000698) or (PYU1_T003089)

3. meso-2,6-Diaminoheptanedioate carboxy-lyase
   meso-diaminopimelate + H+ => L-lysine + CO2  (cytosol)
   Genes: (PYU1_T000404) or (PYU1_T005470)

4. L-Aspartate-4-semialdehyde hydro-lyase (adding pyruvate and
   pyruvate + L-aspartate 4-semialdehyde => (2S,4S)-4-hydroxy-2,3,4,5-tetrahydrodipicolinate + H2O + H+  (cytosol)
   Genes: PYU1_T013020 and PYU1_T013026 and PYU1_T005513 and PYU1_T013015

Subsystem: L-lysine biosynthesis VI